Organism: Sutcliffiella cohnii. Proteins placed by automatic annotation (unreviewed entries).

Member: anhydro-N-acetylmuramic acid kinase (EC 2.7.1.170). Genes: anmK (BC6307_17255, A0A223KTV2)
  1,6-anhydro-N-acetyl-beta-muramate + ATP + H2O = N-acetyl-D-muramate 6-phosphate + ADP + H(+) [RHEA:24952]

Pathway: peptidoglycan recycling (cell wall biogenesis) in Sutcliffiella cohnii.
